Pathway: Purine metabolism - Erwinia persicina
KEGG pathway epe00230
Organism: Erwinia persicina (Prokaryotes > Bacteria > Enterobacteria > Erwinia)
Derived from the reference map by orthology, which does not show that the pathway is active here.
Class: Metabolism > Nucleotide metabolism

De novo purine biosynthesis, PRPP + glutamine => IMP (module M00048, complete in this genome)
(1) 5-Phospho-alpha-D-ribose 1-diphosphate + L-Glutamine => 5-Phosphoribosylamine. 5-Phosphoribosylamine + Diphosphate + L-Glutamate <=> L-Glutamine + 5-Phospho-alpha-D-ribose 1-diphosphate + H2O (R01072, EC 2.4.2.14). Catalysed by amidophosphoribosyltransferase: CI789_03205.
(2) 5-Phosphoribosylamine => 5'-Phosphoribosylglycinamide. ATP + 5-Phosphoribosylamine + Glycine <=> ADP + Orthophosphate + 5'-Phosphoribosylglycinamide (R04144, EC 6.3.4.13). Catalysed by phosphoribosylamine---glycine ligase: CI789_17255.
(3) 5'-Phosphoribosylglycinamide => 5'-Phosphoribosyl-N-formylglycinamide. 10-Formyltetrahydrofolate + 5'-Phosphoribosylglycinamide <=> Tetrahydrofolate + 5'-Phosphoribosyl-N-formylglycinamide (R04325, EC 2.1.2.2). Catalysed by phosphoribosylglycinamide formyltransferase 1: purN (CI789_05335), CI789_01655. Alternatively: Formate + ATP + 5'-Phosphoribosylglycinamide <=> ADP + Orthophosphate + 5'-Phosphoribosyl-N-formylglycinamide (R06974, EC 6.3.1.21). Catalysed by phosphoribosylglycinamide formyltransferase 2: CI789_06625.
(4) 5'-Phosphoribosyl-N-formylglycinamide => 2-(Formamido)-N1-(5'-phosphoribosyl)acetamidine. ATP + 5'-Phosphoribosyl-N-formylglycinamide + L-Glutamine + H2O <=> ADP + Orthophosphate + 2-(Formamido)-N1-(5'-phosphoribosyl)acetamidine + L-Glutamate (R04463, EC 6.3.5.3). Catalysed by phosphoribosylformylglycinamidine synthase: CI789_01365.
(5) 2-(Formamido)-N1-(5'-phosphoribosyl)acetamidine => Aminoimidazole ribotide. ATP + 2-(Formamido)-N1-(5'-phosphoribosyl)acetamidine <=> ADP + Orthophosphate + Aminoimidazole ribotide (R04208, EC 6.3.3.1). Catalysed by phosphoribosylformylglycinamidine cyclo-ligase: CI789_01660.
(6) Aminoimidazole ribotide => 5-Carboxyamino-1-(5-phospho-D-ribosyl)imidazole. ATP + Aminoimidazole ribotide + HCO3- <=> ADP + Orthophosphate + 5-Carboxyamino-1-(5-phospho-D-ribosyl)imidazole (R07404, EC 6.3.4.18). Catalysed by 5-(carboxyamino)imidazole ribonucleotide synthase: CI789_13135.
(7) 5-Carboxyamino-1-(5-phospho-D-ribosyl)imidazole <=> 1-(5-Phospho-D-ribosyl)-5-amino-4-imidazolecarboxylate (R07405, EC 5.4.99.18). Catalysed by 5-(carboxyamino)imidazole ribonucleotide mutase: purE (CI789_13130).
(8) 1-(5-Phospho-D-ribosyl)-5-amino-4-imidazolecarboxylate <=> 1-(5'-Phosphoribosyl)-5-amino-4-(N-succinocarboxamide)-imidazole. ATP + 1-(5-Phospho-D-ribosyl)-5-amino-4-imidazolecarboxylate + L-Aspartate <=> ADP + Orthophosphate + 1-(5'-Phosphoribosyl)-5-amino-4-(N-succinocarboxamide)-imidazole (R04591, EC 6.3.2.6). Catalysed by phosphoribosylaminoimidazole-succinocarboxamide synthase: CI789_01725.
(9) 1-(5'-Phosphoribosyl)-5-amino-4-(N-succinocarboxamide)-imidazole <=> 1-(5'-Phosphoribosyl)-5-amino-4-imidazolecarboxamide. 1-(5'-Phosphoribosyl)-5-amino-4-(N-succinocarboxamide)-imidazole <=> Fumarate + 1-(5'-Phosphoribosyl)-5-amino-4-imidazolecarboxamide (R04559, EC 4.3.2.2). Catalysed by adenylosuccinate lyase: CI789_10020.
(10) 1-(5'-Phosphoribosyl)-5-amino-4-imidazolecarboxamide => 1-(5'-Phosphoribosyl)-5-formamido-4-imidazolecarboxamide. 10-Formyltetrahydrofolate + 1-(5'-Phosphoribosyl)-5-amino-4-imidazolecarboxamide <=> Tetrahydrofolate + 1-(5'-Phosphoribosyl)-5-formamido-4-imidazolecarboxamide (R04560, EC 2.1.2.3). Catalysed by phosphoribosylaminoimidazolecarboxamide formyltransferase / IMP cyclohydrolase: purH (CI789_17250).
(11) 1-(5'-Phosphoribosyl)-5-formamido-4-imidazolecarboxamide <=> IMP. IMP + H2O <=> 1-(5'-Phosphoribosyl)-5-formamido-4-imidazolecarboxamide (R01127, EC 3.5.4.10). Catalysed by phosphoribosylaminoimidazolecarboxamide formyltransferase / IMP cyclohydrolase: purH.

Guanine ribonucleotide biosynthesis, IMP => GDP,GTP (module M00050, complete in this genome)
(1) IMP => Xanthosine 5'-phosphate. IMP + NAD+ + H2O <=> Xanthosine 5'-phosphate + NADH + H+ (R01130, EC 1.1.1.205). Catalysed by IMP dehydrogenase: CI789_01540.
(2) Xanthosine 5'-phosphate => GMP. ATP + Xanthosine 5'-phosphate + Ammonia <=> AMP + Diphosphate + GMP (R01230, EC 6.3.5.2). Catalysed by GMP synthase (glutamine-hydrolysing): CI789_13475, CI789_01545, CI789_06295. Alternatively: ATP + Xanthosine 5'-phosphate + L-Glutamine + H2O <=> AMP + Diphosphate + GMP + L-Glutamate (R01231, EC 6.3.5.2). Catalysed by GMP synthase (glutamine-hydrolysing): CI789_13475, CI789_01545, CI789_06295.
(3) GMP <=> GDP. ATP + GMP <=> ADP + GDP (R00332, EC 2.7.4.8). Catalysed by guanylate kinase: CI789_18415.
(4) GDP <=> GTP. ATP + GDP <=> ADP + GTP (R00330, EC 2.7.4.6). Catalysed by nucleoside-diphosphate kinase: CI789_01475.

Adenine ribonucleotide biosynthesis, IMP => ADP,ATP (module M00049, complete in this genome)
(1) IMP => N6-(1,2-Dicarboxyethyl)-AMP. GTP + IMP + L-Aspartate <=> GDP + Orthophosphate + N6-(1,2-Dicarboxyethyl)-AMP (R01135, EC 6.3.4.4). Catalysed by adenylosuccinate synthase: CI789_16110.
(2) N6-(1,2-Dicarboxyethyl)-AMP => AMP. N6-(1,2-Dicarboxyethyl)-AMP <=> Fumarate + AMP (R01083, EC 4.3.2.2). Catalysed by adenylosuccinate lyase: CI789_10020.
(3) AMP <=> ADP. ATP + AMP <=> 2 ADP (R00127, EC 2.7.4.3). Catalysed by adenylate kinase: CI789_13250.
(4) ADP <=> ATP. ATP + NDP <=> ADP + Nucleoside triphosphate (R00331, EC 2.7.4.6). Catalysed by nucleoside-diphosphate kinase: CI789_01475.

Deoxyribonucleotide biosynthesis, ADP/GDP/CDP/UDP => dATP/dGTP/dCTP/dUTP (module M00053, complete in this genome)
(1) ADP => dADP. dADP + Thioredoxin disulfide + H2O <=> Thioredoxin + ADP (R02017, EC 1.17.4.1). Catalysed by ribonucleoside-diphosphate reductase alpha chain: CI789_03425, CI789_01105; ribonucleoside-diphosphate reductase beta chain: CI789_03420, nrdF (CI789_01100).
(2) dADP <=> dATP. ATP + dADP <=> ADP + dATP (R01137, EC 2.7.4.6). Catalysed by nucleoside-diphosphate kinase: CI789_01475.
(3) New starting compound: GDP => dGDP. dGDP + Thioredoxin disulfide + H2O <=> GDP + Thioredoxin (R02019, EC 1.17.4.1). Catalysed by ribonucleoside-diphosphate reductase alpha chain: CI789_03425, CI789_01105; ribonucleoside-diphosphate reductase beta chain: CI789_03420, nrdF.
(4) dGDP <=> dGTP. ATP + dGDP <=> ADP + dGTP (R01857, EC 2.7.4.6). Catalysed by nucleoside-diphosphate kinase: CI789_01475.
(5) New starting compound: CDP => dCDP. dCDP + Thioredoxin disulfide + H2O <=> Thioredoxin + CDP (R02024, EC 1.17.4.1). Catalysed by ribonucleoside-diphosphate reductase alpha chain: CI789_03425, CI789_01105; ribonucleoside-diphosphate reductase beta chain: CI789_03420, nrdF.
(6) dCDP => dCTP. ATP + dCDP <=> ADP + dCTP (R02326, EC 2.7.4.6). Catalysed by nucleoside-diphosphate kinase: CI789_01475.
(7) New starting compound: UDP => dUDP. dUDP + Thioredoxin disulfide + H2O <=> Thioredoxin + UDP (R02018, EC 1.17.4.1). Catalysed by ribonucleoside-diphosphate reductase alpha chain: CI789_03425, CI789_01105; ribonucleoside-diphosphate reductase beta chain: CI789_03420, nrdF.
(8) dUDP => dUTP. ATP + dUDP <=> ADP + dUTP (R02331, EC 2.7.4.6). Catalysed by nucleoside-diphosphate kinase: CI789_01475.

Adenine ribonucleotide degradation, AMP => Urate (module M00958, partly present)
(1) AMP => IMP. Reaction R00181. No gene is listed for this step.
(2) IMP => Inosine. IMP + H2O <=> Inosine + Orthophosphate (R01126, EC 3.1.3.5). Catalysed by 5'-nucleotidase: CI789_12505; 5'/3'-nucleotidase: CI789_00710; 5'-nucleotidase / UDP-sugar diphosphatase: ushA (CI789_13225).
(3) From the substrate of step 1: AMP => Adenosine. AMP + H2O <=> Adenosine + Orthophosphate (R00183, EC 3.1.3.5). Catalysed by 5'-nucleotidase: CI789_12505; 5'/3'-nucleotidase: CI789_00710; 5'-nucleotidase / UDP-sugar diphosphatase: ushA.
(4) Adenosine => Inosine. Adenosine + H2O <=> Inosine + Ammonia (R01560, EC 3.5.4.4). Catalysed by adenosine deaminase: CI789_08665; purine-nucleoside/S-methyl-5'-thioadenosine phosphorylase / adenosine deaminase: CI789_15755, CI789_00995.
(5) Inosine <=> Hypoxanthine. Inosine + Orthophosphate <=> Hypoxanthine + alpha-D-Ribose 1-phosphate (R01863, EC 2.4.2.1). Catalysed by purine-nucleoside phosphorylase: deoD (CI789_15365); purine-nucleoside/S-methyl-5'-thioadenosine phosphorylase / adenosine deaminase: CI789_15755, CI789_00995; purine/pyrimidine-nucleoside phosphorylase: CI789_13800.
(6) Hypoxanthine => Xanthine. Hypoxanthine + NAD+ + H2O <=> Xanthine + NADH + H+ (R01768, EC 1.17.1.4). Catalysed by xanthine dehydrogenase small subunit: xdhA (CI789_07610).
(7) Xanthine => Urate. Xanthine + NAD+ + H2O <=> Urate + NADH + H+ (R02103, EC 1.17.1.4). Catalysed by xanthine dehydrogenase small subunit: xdhA.

Purine degradation, xanthine => urea (module M00546, partly present)
(1) Xanthine => Urate. Reaction R02103 (xdhA), as in step 7 of module M00958.
(2) Urate => 5-Hydroxyisourate. Urate + NADH + H+ + Oxygen <=> 5-Hydroxyisourate + NAD+ + H2O (R09514, EC 1.14.13.113). Catalysed by FAD-dependent urate hydroxylase: CI789_08305, CI789_02300.
(3) 5-Hydroxyisourate => 5-Hydroxy-2-oxo-4-ureido-2,5-dihydro-1H-imidazole-5-carboxylate. 5-Hydroxyisourate + H2O <=> 5-Hydroxy-2-oxo-4-ureido-2,5-dihydro-1H-imidazole-5-carboxylate (R06601, EC 3.5.2.17). Catalysed by 5-hydroxyisourate hydrolase: uraH (CI789_17320).
(4) 5-Hydroxy-2-oxo-4-ureido-2,5-dihydro-1H-imidazole-5-carboxylate => (S)-Allantoin. 5-Hydroxy-2-oxo-4-ureido-2,5-dihydro-1H-imidazole-5-carboxylate <=> (S)-Allantoin + CO2 (R06604, EC 4.1.1.97). Catalysed by 2-oxo-4-hydroxy-4-carboxy-5-ureidoimidazoline decarboxylase: uraD (CI789_14130).
(5) (S)-Allantoin <=> Allantoate. (S)-Allantoin + H2O <=> Allantoate (R02425, EC 3.5.2.5). Catalysed by allantoinase: CI789_14200.
(6) Allantoate <=> Urea. Reaction R02422. No gene is listed for this step.

Guanine ribonucleotide degradation, GMP => Urate (module M00959, partly present)
(1) GMP => Guanosine. GMP + H2O <=> Guanosine + Orthophosphate (R01227, EC 3.1.3.5). Catalysed by 5'-nucleotidase: CI789_12505; 5'/3'-nucleotidase: CI789_00710; 5'-nucleotidase / UDP-sugar diphosphatase: ushA.
(2) Guanosine <=> Guanine. Guanosine + Orthophosphate <=> Guanine + alpha-D-Ribose 1-phosphate (R02147, EC 2.4.2.1). Catalysed by purine-nucleoside phosphorylase: deoD; purine-nucleoside/S-methyl-5'-thioadenosine phosphorylase / adenosine deaminase: CI789_15755, CI789_00995; purine/pyrimidine-nucleoside phosphorylase: CI789_13800.
(3) Guanine => Xanthine. Guanine + H2O <=> Xanthine + Ammonia (R01676, EC 3.5.4.3). Catalysed by guanine deaminase: guaD (CI789_07605).
(4) Xanthine => Urate. Reaction R02103 (xdhA), as in step 7 of module M00958.

Further reactions
D-Ribose 5-phosphate => 5-Phospho-alpha-D-ribose 1-diphosphate. ATP + D-Ribose 5-phosphate <=> AMP + 5-Phospho-alpha-D-ribose 1-diphosphate (R01049, EC 2.7.6.1). Catalysed by ribose-phosphate pyrophosphokinase: CI789_20385, CI789_09465.
1-(5'-Phosphoribosyl)-5-amino-4-imidazolecarboxamide <=> 5-Amino-4-imidazolecarboxyamide. 1-(5'-Phosphoribosyl)-5-amino-4-imidazolecarboxamide + Diphosphate <=> 5-Amino-4-imidazolecarboxyamide + 5-Phospho-alpha-D-ribose 1-diphosphate (R04378, EC 2.4.2.7). Catalysed by adenine phosphoribosyltransferase: CI789_13320.
AMP => Adenine. AMP + H2O <=> Adenine + D-Ribose 5-phosphate (R00182, EC 3.2.2.4). Catalysed by AMP nucleosidase: CI789_04505; pyrimidine/purine-5'-nucleotide nucleosidase: CI789_00495.
Hypoxanthine => IMP. IMP + Diphosphate <=> Hypoxanthine + 5-Phospho-alpha-D-ribose 1-diphosphate (R01132, EC 2.4.2.8). Catalysed by hypoxanthine phosphoribosyltransferase: CI789_14615.
Adenine <=> Deoxyadenosine. Deoxyadenosine + Orthophosphate <=> Adenine + 2-Deoxy-D-ribose 1-phosphate (R02557, EC 2.4.2.1). Catalysed by purine-nucleoside phosphorylase: deoD.
dAMP <=> dADP. ATP + dAMP <=> ADP + dADP (R01547, EC 2.7.4.3). Catalysed by adenylate kinase: CI789_13250.
dAMP <=> Deoxyadenosine. dAMP + H2O <=> Deoxyadenosine + Orthophosphate (R02088, EC 3.1.3.5, 3.1.3.89). Catalysed by 5'-nucleotidase: CI789_12505; 5'/3'-nucleotidase: CI789_00710; 5'-deoxynucleotidase: CI789_03280; 5'-nucleotidase / UDP-sugar diphosphatase: ushA.
Deoxyadenosine => Deoxyinosine. Deoxyadenosine + H2O <=> Deoxyinosine + Ammonia (R02556, EC 3.5.4.4). Catalysed by adenosine deaminase: CI789_08665.
Deoxyinosine <=> Hypoxanthine. Deoxyinosine + Orthophosphate <=> Hypoxanthine + 2-Deoxy-D-ribose 1-phosphate (R02748, EC 2.4.2.1). Catalysed by purine-nucleoside phosphorylase: deoD.
AMP <=> Adenine. AMP + Diphosphate <=> Adenine + 5-Phospho-alpha-D-ribose 1-diphosphate (R00190, EC 2.4.2.7). Catalysed by adenine phosphoribosyltransferase: CI789_13320.
Inosine <=> IMP. ATP + Inosine <=> ADP + IMP (R01131, EC 2.7.1.73). Catalysed by inosine kinase: CI789_13240.
Adenosine <=> Adenine. Adenosine + Orthophosphate <=> Adenine + alpha-D-Ribose 1-phosphate (R01561, EC 2.4.2.1). Catalysed by purine-nucleoside phosphorylase: deoD; purine-nucleoside/S-methyl-5'-thioadenosine phosphorylase / adenosine deaminase: CI789_15755, CI789_00995; purine/pyrimidine-nucleoside phosphorylase: CI789_13800.
Xanthine => Xanthosine 5'-phosphate. Xanthosine 5'-phosphate + Diphosphate <=> Xanthine + 5-Phospho-alpha-D-ribose 1-diphosphate (R02142, EC 2.4.2.22, 2.4.2.8). Catalysed by hypoxanthine phosphoribosyltransferase: CI789_14615; xanthine phosphoribosyltransferase: CI789_14050.
Xanthosine 5'-phosphate => Xanthosine. Xanthosine 5'-phosphate + H2O <=> Xanthosine + Orthophosphate (R02719, EC 3.1.3.5). Catalysed by 5'-nucleotidase: CI789_12505; 5'/3'-nucleotidase: CI789_00710; 5'-nucleotidase / UDP-sugar diphosphatase: ushA.
Xanthosine <=> Xanthine. Xanthosine + Orthophosphate <=> Xanthine + alpha-D-Ribose 1-phosphate (R02297, EC 2.4.2.1). Catalysed by purine-nucleoside phosphorylase: deoD; purine/pyrimidine-nucleoside phosphorylase: CI789_13800.
(S)-Allantoin <=> (R)(-)-Allantoin (R03925, EC 5.1.99.3). Catalysed by allantoin racemase: CI789_14205.
Allantoate => (S)-Ureidoglycine. Allantoate + H2O <=> (S)-Ureidoglycine + Ammonia + CO2 (R02423, EC 3.5.3.9). Catalysed by allantoate deiminase: CI789_14135.
Oxalureate => Oxamate + Carbamoyl phosphate. Carbamoyl phosphate + Oxamate <=> Orthophosphate + Oxalureate (R02937, EC 2.1.3.5). Catalysed by oxamate carbamoyltransferase: CI789_14180.
Oxamate => Oxalate + Ammonia. Oxamate + H2O <=> Oxalate + Ammonia (R11617, EC 3.5.1.126). Catalysed by oxamate amidohydrolase: CI789_14170.
(S)-Ureidoglycine => Glycine + Oxalureate. (S)-Ureidoglycine + Glyoxylate <=> Glycine + Oxalureate (R10908, EC 2.6.1.112). Catalysed by (S)-ureidoglycine---glyoxylate transaminase: CI789_14140.
P1,P4-Bis(5'-adenosyl)tetraphosphate => ADP. P1,P4-Bis(5'-adenosyl)tetraphosphate + H2O <=> 2 ADP (R00125, EC 3.6.1.41). Catalysed by bis(5'-nucleosyl)-tetraphosphatase (symmetrical): apaH (CI789_15050).
ATP => AMP. ATP + H2O <=> AMP + Diphosphate (R00087, EC 3.6.1.9). Catalysed by nucleoside triphosphate diphosphatase: CI789_00535.
ATP => 3',5'-Cyclic AMP. ATP <=> 3',5'-Cyclic AMP + Diphosphate (R00089, EC 4.6.1.1). Catalysed by adenylate cyclase, class 1: CI789_17635.
3',5'-Cyclic AMP => AMP. 3',5'-Cyclic AMP + H2O <=> AMP (R00191, EC 3.1.4.53). Catalysed by 3',5'-cyclic-AMP phosphodiesterase: CI789_21760, CI789_05505, CI789_09860.
ATP => dATP. ATP + Formate <=> dATP + CO2 + H2O (R11634, EC 1.1.98.6). Catalysed by ribonucleoside-triphosphate reductase (formate): CI789_21265.
GMP => IMP. IMP + Ammonia + NADP+ <=> GMP + NADPH + H+ (R01134, EC 1.7.1.7). Catalysed by GMP reductase: CI789_14815.
GMP <=> Guanosine. ATP + Guanosine <=> ADP + GMP (R01228, EC 2.7.1.73). Catalysed by inosine kinase: CI789_13240.
Guanine => GMP. GMP + Diphosphate <=> Guanine + 5-Phospho-alpha-D-ribose 1-diphosphate (R01229, EC 2.4.2.22, 2.4.2.8). Catalysed by hypoxanthine phosphoribosyltransferase: CI789_14615; xanthine phosphoribosyltransferase: CI789_14050.
dGTP => dGMP. dGTP + H2O <=> dGMP + Diphosphate (R01855, EC 3.6.1.-). Catalysed by XTP/dITP diphosphohydrolase: rdgB (CI789_22515).
dGMP <=> Deoxyguanosine. dGMP + H2O <=> Deoxyguanosine + Orthophosphate (R01968, EC 3.1.3.5, 3.1.3.89). Catalysed by 5'-nucleotidase: CI789_12505; 5'/3'-nucleotidase: CI789_00710; 5'-deoxynucleotidase: CI789_03280; 5'-nucleotidase / UDP-sugar diphosphatase: ushA.
dGMP <=> dGDP. ATP + dGMP <=> ADP + dGDP (R02090, EC 2.7.4.8). Catalysed by guanylate kinase: CI789_18415.
N6-Succino-2-amino-2'-deoxyadenylate => dZMP. N6-Succino-2-amino-2'-deoxyadenylate <=> dZMP + Fumarate (R12851, EC 4.3.2.2). Catalysed by adenylosuccinate lyase: CI789_10020.
dZMP => dZDP. dZMP + ATP <=> dZDP + ADP (R12852, EC 2.7.4.8). Catalysed by guanylate kinase: CI789_18415.
dZDP => dZTP. dZDP + ATP <=> dZTP + ADP (R12853, EC 2.7.4.6). Catalysed by nucleoside-diphosphate kinase: CI789_01475.
Deoxyguanosine <=> Guanine. Deoxyguanosine + Orthophosphate <=> Guanine + 2-Deoxy-D-ribose 1-phosphate (R01969, EC 2.4.2.1). Catalysed by purine-nucleoside phosphorylase: deoD.
dGTP => Deoxyguanosine. dGTP + H2O <=> Deoxyguanosine + Triphosphate (R01856, EC 3.1.5.1). Catalysed by dGTPase: CI789_14490.
GTP => GMP. GTP + H2O <=> GMP + Diphosphate (R00426, EC 3.6.1.9). Catalysed by nucleoside triphosphate diphosphatase: CI789_00535.
GTP => Guanosine 3'-diphosphate 5'-triphosphate. ATP + GTP <=> AMP + Guanosine 3'-diphosphate 5'-triphosphate (R00429, EC 2.7.6.5). Catalysed by GTP pyrophosphokinase: CI789_00530; GTP diphosphokinase / guanosine-3',5'-bis(diphosphate) 3'-diphosphatase: CI789_18425.
Guanosine 3'-diphosphate 5'-triphosphate <=> Guanosine 3',5'-bis(diphosphate). Guanosine 3'-diphosphate 5'-triphosphate + H2O <=> Guanosine 3',5'-bis(diphosphate) + Orthophosphate (R03409, EC 3.6.1.11, 3.6.1.40). Catalysed by exopolyphosphatase / guanosine-5'-triphosphate,3'-diphosphate pyrophosphatase: CI789_17770, CI789_01605.
Guanosine 3',5'-bis(diphosphate) <=> GDP. Guanosine 3',5'-bis(diphosphate) + H2O <=> GDP + Diphosphate (R00336, EC 3.1.7.2). Catalysed by GTP diphosphokinase / guanosine-3',5'-bis(diphosphate) 3'-diphosphatase: CI789_18425.
GTP => 3',5'-Cyclic GMP. GTP <=> 3',5'-Cyclic GMP + Diphosphate (R00434, EC 4.6.1.1). Catalysed by adenylate cyclase, class 1: CI789_17635.
GTP => dGTP. GTP + Formate <=> dGTP + CO2 + H2O (R11633, EC 1.1.98.6). Catalysed by ribonucleoside-triphosphate reductase (formate): CI789_21265.
ITP => IDP. ITP + H2O <=> IDP + Orthophosphate (R00719, EC 3.6.1.73). Catalysed by inosine/xanthosine triphosphatase: CI789_15245, CI789_05350.
IDP <=> ITP. ATP + IDP <=> ADP + ITP (R00722, EC 2.7.4.6). Catalysed by nucleoside-diphosphate kinase: CI789_01475.
ITP => IMP. ITP + H2O <=> IMP + Diphosphate (R00720, EC 3.6.1.66). Catalysed by XTP/dITP diphosphohydrolase: rdgB; nucleoside triphosphate diphosphatase: CI789_00535.
ADP-ribose => D-Ribose 5-phosphate. ADP-ribose + H2O <=> AMP + D-Ribose 5-phosphate (R01054, EC 3.6.1.13, 3.6.1.-). Catalysed by ADP-ribose diphosphatase: CI789_21750; ADP compounds hydrolase: CI789_20220.
alpha-D-Ribose 1-phosphate <=> D-Ribose 5-phosphate (R01057, EC 5.4.2.7). Catalysed by phosphopentomutase: deoB (CI789_15370).
XTP => Xanthosine 5'-phosphate. XTP + H2O <=> Xanthosine 5'-phosphate + Diphosphate (R02720, EC 3.6.1.66). Catalysed by XTP/dITP diphosphohydrolase: rdgB.
dIDP <=> dITP. ATP + dIDP <=> ADP + dITP (R03530, EC 2.7.4.6). Catalysed by nucleoside-diphosphate kinase: CI789_01475.
dITP => 2'-Deoxyinosine 5'-phosphate. dITP + H2O <=> 2'-Deoxyinosine 5'-phosphate + Diphosphate (R03531, EC 3.6.1.66). Catalysed by XTP/dITP diphosphohydrolase: rdgB.
2',3'-Cyclic AMP => 3'-AMP. 2',3'-Cyclic AMP + H2O <=> 3'-AMP (R03537, EC 3.1.4.16). Catalysed by 2',3'-cyclic-nucleotide 2'-phosphodiesterase / 3'-nucleotidase: CI789_16040.
3'-AMP => Adenosine. 3'-AMP + H2O <=> Adenosine + Orthophosphate (R01562, EC 3.1.3.6). Catalysed by 2',3'-cyclic-nucleotide 2'-phosphodiesterase / 3'-nucleotidase: CI789_16040; 5'/3'-nucleotidase: CI789_00710.
2',3'-Cyclic GMP => Guanosine 3'-phosphate. 2',3'-Cyclic GMP + H2O <=> Guanosine 3'-phosphate (R05135, EC 3.1.4.16). Catalysed by 2',3'-cyclic-nucleotide 2'-phosphodiesterase / 3'-nucleotidase: CI789_16040.
Guanosine 3'-phosphate => Guanosine. Guanosine 3'-phosphate + H2O <=> Guanosine + Orthophosphate (R02148, EC 3.1.3.6). Catalysed by 2',3'-cyclic-nucleotide 2'-phosphodiesterase / 3'-nucleotidase: CI789_16040; 5'/3'-nucleotidase: CI789_00710.
Sulfate => Adenylyl sulfate. ATP + Sulfate <=> Diphosphate + Adenylyl sulfate (R00529, EC 2.7.7.4). Catalysed by sulfate adenylyltransferase subunit 1: CI789_00635; sulfate adenylyltransferase subunit 2: CI789_00630.
Adenylyl sulfate => 3'-Phosphoadenylyl sulfate. ATP + Adenylyl sulfate <=> ADP + 3'-Phosphoadenylyl sulfate (R00509, EC 2.7.1.25). Catalysed by adenylylsulfate kinase: cysC (CI789_00640).

Modules complete in this genome
De novo purine biosynthesis, PRPP + glutamine => IMP (M00048)
Adenine ribonucleotide biosynthesis, IMP => ADP,ATP (M00049)
Guanine ribonucleotide biosynthesis, IMP => GDP,GTP (M00050)
Deoxyribonucleotide biosynthesis, ADP/GDP/CDP/UDP => dATP/dGTP/dCTP/dUTP (M00053)
PRPP biosynthesis, ribose-5P => PRPP (M00005)
